Protoporphyrin-IX biosynthesis in Photobacterium damselae subsp. damselae CIP 102761

Class: Porphyrin-containing compound metabolism. Proteins placed by automatic annotation (unreviewed entries).

Sub-pathway: 5-aminolevulinate from L-glutamyl-tRNA(Glu)
Step 1 of 2: glutamyl-tRNA reductase (EC 1.2.1.70). Genes: hemA (VDA_001445, D0YWP9)
  (S)-4-amino-5-oxopentanoate + tRNA(Glu) + NADP(+) = L-glutamyl-tRNA(Glu) + NADPH + H(+) [RHEA:12344]
Step 2 of 2: glutamate-1-semialdehyde 2,1-aminomutase (EC 5.4.3.8). Genes: hemL (VDA_002901, D0Z038)
  (S)-4-amino-5-oxopentanoate = 5-aminolevulinate [RHEA:14265]

Sub-pathway: coproporphyrinogen-III from 5-aminolevulinate
Step 1 of 4: porphobilinogen synthase (EC 4.2.1.24). Genes: VDA_003287 (D0Z173)
  2 5-aminolevulinate = porphobilinogen + 2 H2O + H(+) [RHEA:24064]
Step 2 of 4: hydroxymethylbilane synthase (EC 2.5.1.61). Genes: hemC (VDA_003160, D0Z0U6)
  4 porphobilinogen + H2O = hydroxymethylbilane + 4 NH4(+) [RHEA:13185]
Step 3 of 4: uroporphyrinogen-III synthase (EC 4.2.1.75). Genes: VDA_003161 (D0Z0U7)
  hydroxymethylbilane = uroporphyrinogen III + H2O [RHEA:18965]

Sub-pathway: protoporphyrinogen-IX from coproporphyrinogen-III (AdoMet route)
Step 1 of 1: coproporphyrinogen dehydrogenase (EC 1.3.98.3). Genes: VDA_003141 (D0Z0S7)
  coproporphyrinogen III + 2 S-adenosyl-L-methionine = protoporphyrinogen IX + 2 5'-deoxyadenosine + 2 L-methionine + 2 CO2 [RHEA:15425]

Sub-pathway: protoporphyrinogen-IX from coproporphyrinogen-III (O2 route)
Step 1 of 1: coproporphyrinogen oxidase (EC 1.3.3.3). Genes: hemF (VDA_003196, D0Z0Y2)
  coproporphyrinogen III + O2 + 2 H(+) = protoporphyrinogen IX + 2 CO2 + 2 H2O [RHEA:18257]

Not placed at a step:
Other members. Genes: VDA_003089 (D0Z0M5)
